One subsystem of EMBL GEMs Bacillus coagulans DSM 1 ATCC 7050, a genome-scale metabolic model of Bacillus coagulans DSM 1 ATCC 7050: 20 reactions and 27 genes.
The model file names no subsystems; reactions are grouped by the subsystem or pathway that their identifiers have in BiGG, VMH, KEGG or MetaCyc, so a group may be only a fragment of its pathway.

reaction | equation | compartment | EC | gene rule | PMID
Alcohol dehydrogenase (ethanol, NADP) | Ethanol + NADP+ <=> Acetaldehyde + H+ + NADPH | cytosol | 1.1.1.1, 1.1.1.184, 1.1.1.2 | BF29_RS13945 | -
Enolase | D-Glycerate 2-phosphate <=> H2O + Phosphoenolpyruvate | cytosol | 4.2.1.11 | eno | -
Pyruvate kinase | ADP + H+ + Phosphoenolpyruvate => ATP + Pyruvate | cytosol | 2.7.1.40 | pyk | -
L-lactate dehydrogenase | L-Lactate + NAD+ <=> H+ + NADH + Pyruvate | cytosol | 1.1.1.27 | BF29_RS14740 or BF29_RS02270 | -
Pyruvate dehydrogenase | CoA + NAD+ + Pyruvate => Acetyl-CoA + CO2 + NADH | cytosol | 2.3.1.12 | (BF29_RS00040 and BF29_RS00045 and lpdA) or (pdhA and BF29_RS00040 and BF29_RS00045 and lpdA) | -
Glycine-cleavage complex | NAD+ + Dihydrolipolprotein => H+ + NADH + Lipoylprotein | cytosol | 1.8.1.4 | lpdA | -
Hexokinase (D-glucose:ATP) | ATP + D-Glucose => ADP + D-Glucose 6-phosphate + H+ | cytosol | 2.7.1.2 | BF29_RS03770 | -
Glucose-6-phosphate isomerase | D-Glucose 6-phosphate <=> D-Fructose 6-phosphate | cytosol | 5.3.1.9 | BF29_RS06195 | -
Phosphofructokinase | ATP + D-Fructose 6-phosphate => ADP + D-Fructose 1,6-bisphosphate + H+ | cytosol | 2.7.1.11 | pfkA | -
Fructose-bisphosphate aldolase | D-Fructose 1,6-bisphosphate <=> Dihydroxyacetone phosphate + Glyceraldehyde 3-phosphate | cytosol | 4.1.2.13 | BF29_RS10160 or BF29_RS08315 | -
Triose-phosphate isomerase | Dihydroxyacetone phosphate <=> Glyceraldehyde 3-phosphate | cytosol | 5.3.1.1 | tpiA | -
Glyceraldehyde-3-phosphate dehydrogenase | Glyceraldehyde 3-phosphate + NAD+ + Phosphate <=> 3-Phospho-D-glyceroyl phosphate + H+ + NADH | cytosol | 1.2.1.59 | gap | -
Glyceraldehyde-3-phosphate dehydrogenase (NAD(P)+) (phosphorylating) | 3-Phospho-D-glyceroyl phosphate + H+ + NADPH => Glyceraldehyde 3-phosphate + NADP+ + Phosphate | cytosol | 1.2.1.59 | BF29_RS05155 | -
Fructose-bisphosphatase | D-Fructose 1,6-bisphosphate + H2O => D-Fructose 6-phosphate + Phosphate | cytosol | 3.1.3.11 | glpX | -
Phosphoglycerate mutase | D-Glycerate 2-phosphate <=> 3-Phospho-D-glycerate | cytosol | 5.4.2.12 | WP_019721545.1 or BF29_RS10815 | -
1,4-alpha-glucan branching enzyme (glycogen -> bglycogen) | Glycogen => Branching glycogen | cytosol | 2.4.1.18 | glgB | -
Glycogen debranching enzyme (bglycogen -> glycogen) | Branching glycogen => Glycogen | cytosol | 2.4.1.18 | - | -
Glycogen phosphorylase | Glycogen + Phosphate => D-Glucose 1-phosphate | cytosol | - | BF29_RS07415 or glgB | -
Glucose-1-phosphate adenylyltransferase | ATP + D-Glucose 1-phosphate + H+ => ADPglucose + Diphosphate | cytosol | 2.7.7.27 | BF29_RS02435 or glgD or galU | -
Glycogen synthase (ADPGlc) | ADPglucose => ADP + Glycogen + H+ | cytosol | 2.4.1.21 | bshA or glgA | -

Genes: BF29_RS13945, eno, BF29_RS10160, BF29_RS08315, glpX, gap, BF29_RS05155, lpdA, glgB, BF29_RS07415, bshA, glgA, BF29_RS02435, glgD, galU, BF29_RS03770, BF29_RS14740, BF29_RS02270, BF29_RS00040, BF29_RS00045, pdhA, pfkA, BF29_RS06195, WP_019721545.1, BF29_RS10815, pyk, tpiA

Subsystem: Glycolysis / Gluconeogenesis